Organism: Thermohalobacter berrensis. Proteins placed by automatic annotation (unreviewed entries).

Sub-pathway: L-glutamate 5-semialdehyde from L-glutamate
Step 1 of 2: glutamate 5-kinase (EC 2.7.2.11). Genes: proB (BET03_08865, A0A419T7C3)
  L-glutamate + ATP = L-glutamyl 5-phosphate + ADP [RHEA:14877]
Step 2 of 2: glutamate-5-semialdehyde dehydrogenase (EC 1.2.1.41). Genes: proA (BET03_08860, A0A419T7Z5)
  L-glutamate 5-semialdehyde + phosphate + NADP(+) = L-glutamyl 5-phosphate + NADPH + H(+) [RHEA:19541]

Sub-pathway: L-proline from L-glutamate 5-semialdehyde
Step 1 of 1: pyrroline-5-carboxylate reductase (EC 1.5.1.2). Genes: proC (BET03_05795, A0A419SWJ8)
  L-proline + NADP(+) = (S)-1-pyrroline-5-carboxylate + NADPH + 2 H(+) [RHEA:14109]
  L-proline + NAD(+) = (S)-1-pyrroline-5-carboxylate + NADH + 2 H(+) [RHEA:14105]

Pathway: L-proline biosynthesis (amino-acid biosynthesis) in Thermohalobacter berrensis.
